Protein biosynthesis > translation initiation > Pre-Initiation Complex (PIC) module > eIF3 mRNA-to-PIC binding complex > component eIF3h
Chenopodium quinoa, MapMan bin assignment (MapMan store resource 546)

Identifier: 17.3.1.3.8
Parent bin: Protein biosynthesis > translation initiation > Pre-Initiation Complex (PIC) module > eIF3 mRNA-to-PIC binding complex

Genes assigned to this bin (2):
- aur62018486-ra
- aur62020934-ra
